# Riboflavin metabolism - Cellulophaga lytica HI1
KEGG pathway clh00740
Organism: Cellulophaga lytica HI1 (Prokaryotes > Bacteria > Bacteroidota > Cellulophaga)
Genes are placed on KEGG's reference pathway by orthology. The organism may not use every step.
Class: Metabolism > Metabolism of cofactors and vitamins

Riboflavin biosynthesis, plants and bacteria, GTP => riboflavin/FMN/FAD (module M00125, partly present):
(1) GTP => 2,5-Diamino-6-(5-phospho-D-ribosylamino)pyrimidin-4(3H)-one. GTP + 4 H2O <=> Formate + 2,5-Diamino-6-(5-phospho-D-ribosylamino)pyrimidin-4(3H)-one + 2 Orthophosphate (R00425, EC 3.5.4.25). Catalysed by 3,4-dihydroxy 2-butanone 4-phosphate synthase / GTP cyclohydrolase II: IX49_15315.
(2) 2,5-Diamino-6-(5-phospho-D-ribosylamino)pyrimidin-4(3H)-one => 5-Amino-6-(5'-phosphoribosylamino)uracil. 2,5-Diamino-6-(5-phospho-D-ribosylamino)pyrimidin-4(3H)-one + H2O <=> 5-Amino-6-(5'-phosphoribosylamino)uracil + Ammonia (R03459, EC 3.5.4.26). Catalysed by diaminohydroxyphosphoribosylaminopyrimidine deaminase / 5-amino-6-(5-phosphoribosylamino)uracil reductase: IX49_16685.
(3) 5-Amino-6-(5'-phosphoribosylamino)uracil => 5-Amino-6-(5'-phospho-D-ribitylamino)uracil. 5-Amino-6-(5'-phospho-D-ribitylamino)uracil + NADP+ <=> 5-Amino-6-(5'-phosphoribosylamino)uracil + NADPH + H+ (R03458, EC 1.1.1.193). Catalysed by diaminohydroxyphosphoribosylaminopyrimidine deaminase / 5-amino-6-(5-phosphoribosylamino)uracil reductase: IX49_16685.
(4) 5-Amino-6-(5'-phospho-D-ribitylamino)uracil => 5-Amino-6-(1-D-ribitylamino)uracil. Reaction R07280. No gene is listed for this step.
(5) New starting compound: D-Ribulose 5-phosphate => L-3,4-Dihydroxybutan-2-one 4-phosphate. D-Ribulose 5-phosphate <=> L-3,4-Dihydroxybutan-2-one 4-phosphate + Formate (R07281, EC 4.1.99.12). Catalysed by 3,4-dihydroxy 2-butanone 4-phosphate synthase / GTP cyclohydrolase II: IX49_15315.
(6) 5-Amino-6-(1-D-ribitylamino)uracil + L-3,4-Dihydroxybutan-2-one 4-phosphate => 6,7-Dimethyl-8-(D-ribityl)lumazine. 5-Amino-6-(1-D-ribitylamino)uracil + L-3,4-Dihydroxybutan-2-one 4-phosphate <=> 6,7-Dimethyl-8-(D-ribityl)lumazine + 2 H2O + Orthophosphate (R04457, EC 2.5.1.78). Catalysed by 6,7-dimethyl-8-ribityllumazine synthase: IX49_00965.
(7) 6,7-Dimethyl-8-(D-ribityl)lumazine => Riboflavin. 2 6,7-Dimethyl-8-(D-ribityl)lumazine <=> Riboflavin + 5-Amino-6-(1-D-ribitylamino)uracil (R00066, EC 2.5.1.9). Catalysed by riboflavin synthase: IX49_06255.
(8) Riboflavin => FMN. ATP + Riboflavin <=> ADP + FMN (R00549, EC 2.7.1.26). Catalysed by riboflavin kinase / FMN adenylyltransferase: IX49_08710.
(9) FMN => FAD. ATP + FMN <=> Diphosphate + FAD (R00161, EC 2.7.7.2). Catalysed by riboflavin kinase / FMN adenylyltransferase: IX49_08710.
